Coenzyme A biosynthesis in Anabaenopsis circularis NIES-21

Class: Cofactor biosynthesis. Proteins placed by automatic annotation (unreviewed entries).

Sub-pathway: CoA from (R)-pantothenate
Step 1 of 5: pantothenate kinase (EC 2.7.1.33). Genes: coaX (NIES21_24500, A0A1Z4GGI0)
  (R)-pantothenate + ATP = (R)-4'-phosphopantothenate + ADP + H(+) [RHEA:16373]
Step 3 of 5: phosphopantothenoylcysteine decarboxylase (EC 4.1.1.36); phosphopantothenate--cysteine ligase (CTP) (EC 6.3.2.5). Genes: coaBC (NIES21_43150, A0A1Z4GM85)
  N-[(R)-4-phosphopantothenoyl]-L-cysteine + H(+) = (R)-4'-phosphopantetheine + CO2 [RHEA:16793]
  (R)-4'-phosphopantothenate + L-cysteine + CTP = N-[(R)-4-phosphopantothenoyl]-L-cysteine + CMP + diphosphate + H(+) [RHEA:19397]
Step 4 of 5: pantetheine-phosphate adenylyltransferase (EC 2.7.7.3). Genes: coaD (NIES21_51990, A0A1Z4GPR0)
  (R)-4'-phosphopantetheine + ATP + H(+) = 3'-dephospho-CoA + diphosphate [RHEA:19801]
Step 5 of 5: dephospho-CoA kinase (EC 2.7.1.24). Genes: coaE (NIES21_35300, A0A1Z4GJZ5)
  3'-dephospho-CoA + ATP = ADP + CoA + H(+) [RHEA:18245]
